UMP biosynthesis via salvage pathway in Marinicella litoralis

Class: Pyrimidine metabolism. Proteins placed by automatic annotation (unreviewed entries).

Sub-pathway: UMP from uracil
Step 1 of 1: uracil phosphoribosyltransferase (EC 2.4.2.9). Genes: upp (C8D91_0714, A0A4R6XZU3)
  UMP + diphosphate = 5-phospho-alpha-D-ribose 1-diphosphate + uracil [RHEA:13017]
